Organism: Roseburia faecis. Proteins placed by automatic annotation (unreviewed entries).

Other members. Genes: M72_24121 (A0A0M6WGE1)

Pathway: sucrose metabolism (glycan biosynthesis) in Roseburia faecis.
